Target: Pdp2
Organism: Mus musculus (translated from human by orthology)
Identifier: Q504M2
Protein name: [Pyruvate dehydrogenase [acetyl-transferring]]-phosphatase 2, mitochondrial

Regulation collected from pathway and interaction resources:
Prkcd (Protein kinase C delta type) acts on Pdp2 [HPRD, PhosphoPoint; PMID 11577086]